Organism: Actinomycetospora corticicola. Proteins placed by automatic annotation (unreviewed entries).

Member: D-alanine--D-alanine ligase (EC 6.3.2.4). Genes: ddl (BJ983_002717, A0A7Y9DW98), ddl (BJ983_004412, A0A7Y9DZM4)
  2 D-alanine + ATP = D-alanyl-D-alanine + ADP + phosphate + H(+) [RHEA:11224]
Member: UDP-N-acetylmuramate dehydrogenase (EC 1.3.1.98). Genes: murB (BJ983_004012, A0A7Y9DYV1)
  UDP-N-acetyl-alpha-D-muramate + NADP(+) = UDP-N-acetyl-3-O-(1-carboxyvinyl)-alpha-D-glucosamine + NADPH + H(+) [RHEA:12248]
Member: UDP-N-acetylmuramoyl-L-alanine--D-glutamate ligase (EC 6.3.2.9). Genes: murD (BJ983_001935, A0A7Y9DUL8)
  UDP-N-acetyl-alpha-D-muramoyl-L-alanine + D-glutamate + ATP = UDP-N-acetyl-alpha-D-muramoyl-L-alanyl-D-glutamate + ADP + phosphate + H(+) [RHEA:16429]
Member: UDP-N-acetylglucosamine 1-carboxyvinyltransferase (EC 2.5.1.7). Genes: murA (BJ983_002965, A0A7Y9J650)
  phosphoenolpyruvate + UDP-N-acetyl-alpha-D-glucosamine = UDP-N-acetyl-3-O-(1-carboxyvinyl)-alpha-D-glucosamine + phosphate [RHEA:18681]
Member: UDP-N-acetylmuramate--L-alanine ligase (EC 6.3.2.8). Genes: murC (BJ983_001932, A0A7Y9J587)
  UDP-N-acetyl-alpha-D-muramate + L-alanine + ATP = UDP-N-acetyl-alpha-D-muramoyl-L-alanine + ADP + phosphate + H(+) [RHEA:23372]
Member: UDP-N-acetylmuramoyl-L-alanyl-D-glutamate--2,6-diaminopimelate ligase (EC 6.3.2.13). Genes: murE (BJ983_001938, A0A7Y9DUM9)
  UDP-N-acetyl-alpha-D-muramoyl-L-alanyl-D-glutamate + meso-2,6-diaminopimelate + ATP = UDP-N-acetyl-alpha-D-muramoyl-L-alanyl-gamma-D-glutamyl-meso-2,6-diaminopimelate + ADP + phosphate + H(+) [RHEA:23676]
Member: UDP-N-acetylmuramoyl-tripeptide--D-alanyl-D-alanine ligase (EC 6.3.2.10). Genes: murF (BJ983_001937, A0A7Y9DUS4)
  D-alanyl-D-alanine + UDP-N-acetyl-alpha-D-muramoyl-L-alanyl-gamma-D-glutamyl-meso-2,6-diaminopimelate + ATP = UDP-N-acetyl-alpha-D-muramoyl-L-alanyl-gamma-D-glutamyl-meso-2,6-diaminopimeloyl-D-alanyl-D-alanine + ADP + phosphate + H(+) [RHEA:28374]
Member: phospho-N-acetylmuramoyl-pentapeptide-transferase (EC 2.7.8.13). Genes: mraY (BJ983_001936, A0A7Y9DUV5)
  UDP-N-acetyl-alpha-D-muramoyl-L-alanyl-gamma-D-glutamyl-meso-2,6-diaminopimeloyl-D-alanyl-D-alanine + di-trans,octa-cis-undecaprenyl phosphate = di-trans,octa-cis-undecaprenyl diphospho-N-acetyl-alpha-D-muramoyl-L-alanyl-D-glutamyl-meso-2,6-diaminopimeloyl-D-alanyl-D-alanine + UMP [RHEA:28386]
Member: undecaprenyldiphospho-muramoylpentapeptide beta-N-acetylglucosaminyltransferase (EC 2.4.1.227). Genes: murG (BJ983_001933, A0A7Y9DUU0)
  di-trans,octa-cis-undecaprenyl diphospho-N-acetyl-alpha-D-muramoyl-L-alanyl-D-glutamyl-meso-2,6-diaminopimeloyl-D-alanyl-D-alanine + UDP-N-acetyl-alpha-D-glucosamine = di-trans,octa-cis-undecaprenyl diphospho-[N-acetyl-alpha-D-glucosaminyl-(1->4)]-N-acetyl-alpha-D-muramoyl-L-alanyl-D-glutamyl-meso-2,6-diaminopimeloyl-D-alanyl-D-alanine + UDP + H(+) [RHEA:31227]
Member: lipid II isoglutaminyl synthase (glutamine-hydrolyzing) (EC 6.3.5.13); glutaminase (EC 3.5.1.2). Genes: gatD (BJ983_001193, A0A7Y9J4M8)
  beta-D-GlcNAc-(1->4)-Mur2Ac(oyl-L-Ala-gamma-D-Glu-L-Lys-D-Ala-D-Ala)-di-trans,octa-cis-undecaprenyl diphosphate + L-glutamine + ATP + H2O = beta-D-GlcNAc-(1->4)-Mur2Ac(oyl-L-Ala-D-isoglutaminyl-L-Lys-D-Ala-D-Ala)-di-trans,octa-cis-undecaprenyl diphosphate + L-glutamate + ADP + phosphate + H(+) [RHEA:57928]
  L-glutamine + H2O = L-glutamate + NH4(+) [RHEA:15889]
Member: lipid II isoglutaminyl synthase (glutamine-hydrolyzing) (EC 6.3.5.13). Genes: murT (BJ983_001192, A0A7Y9DT92)
  beta-D-GlcNAc-(1->4)-Mur2Ac(oyl-L-Ala-gamma-D-Glu-L-Lys-D-Ala-D-Ala)-di-trans,octa-cis-undecaprenyl diphosphate + L-glutamine + ATP + H2O = beta-D-GlcNAc-(1->4)-Mur2Ac(oyl-L-Ala-D-isoglutaminyl-L-Lys-D-Ala-D-Ala)-di-trans,octa-cis-undecaprenyl diphosphate + L-glutamate + ADP + phosphate + H(+) [RHEA:57928]
  beta-D-GlcNAc-(1->4)-Mur2Ac(oyl-L-Ala-gamma-D-Glu-L-Lys-D-Ala-D-Ala)-di-trans,octa-cis-undecaprenyl diphosphate + ATP = beta-D-GlcNAc-(1->4)-Mur2Ac(oyl-L-Ala-gamma-D-O-P-Glu-L-Lys-D-Ala-D-Ala)-di-trans,octa-cis-undecaprenyl diphosphate + ADP [RHEA:59488]
  beta-D-GlcNAc-(1->4)-Mur2Ac(oyl-L-Ala-gamma-D-O-P-Glu-L-Lys-D-Ala-D-Ala)-di-trans,octa-cis-undecaprenyl diphosphate + NH4(+) = beta-D-GlcNAc-(1->4)-Mur2Ac(oyl-L-Ala-D-isoglutaminyl-L-Lys-D-Ala-D-Ala)-di-trans,octa-cis-undecaprenyl diphosphate + phosphate + H(+) [RHEA:57932]
Other members. Genes: BJ983_000934 (A0A7Y9DTD2), BJ983_001263 (A0A7Y9DTD6), BJ983_001289 (A0A7Y9DTG0), BJ983_001610 (A0A7Y9DU14), BJ983_004154 (A0A7Y9DYX6), BJ983_005087 (A0A7Y9E0U8), BJ983_001797 (A0A7Y9J545), BJ983_003297 (A0A7Y9J6F7), BJ983_004301 (A0A7Y9J8A2)

Pathway: peptidoglycan biosynthesis (cell wall biogenesis) in Actinomycetospora corticicola.
